Organism: Amygdalobacter nucleatus. Proteins placed by automatic annotation (unreviewed entries).

Member: glucuronate isomerase (EC 5.3.1.12). Genes: uxaC (HMPREF1872_00043, A0A133YHS7)
  D-glucuronate = D-fructuronate [RHEA:13049]
  aldehydo-D-galacturonate = keto-D-tagaturonate [RHEA:27702]
Member: mannonate dehydratase (EC 4.2.1.8). Genes: uxuA (HMPREF1872_00045, A0A133YHP3)
  D-mannonate = 2-dehydro-3-deoxy-D-gluconate + H2O [RHEA:20097]

Pathway: pentose and glucuronate interconversion (carbohydrate metabolism) in Amygdalobacter nucleatus.
